Fatty acid beta-oxidation in Pectobacterium fontis

Class: Lipid metabolism. Proteins placed by automatic annotation (unreviewed entries).

Member: enoyl-CoA hydratase (EC 4.2.1.17); 3-hydroxyacyl-CoA dehydrogenase (EC 1.1.1.35); 3-hydroxybutyryl-CoA epimerase (EC 5.1.2.3). Genes: fadJ (OI69_02985, A0A7V8IL34)
  a (3S)-3-hydroxyacyl-CoA = a (2E)-enoyl-CoA + H2O [RHEA:16105]
  a (3S)-3-hydroxyacyl-CoA + NAD(+) = a 3-oxoacyl-CoA + NADH + H(+) [RHEA:22432]
  a 4-saturated-(3S)-3-hydroxyacyl-CoA = a (3E)-enoyl-CoA + H2O [RHEA:20724]
  (3S)-3-hydroxybutanoyl-CoA = (3R)-3-hydroxybutanoyl-CoA [RHEA:21760]
Member: enoyl-CoA hydratase (EC 4.2.1.17); 3-hydroxyacyl-CoA dehydrogenase (EC 1.1.1.35); 3-hydroxybutyryl-CoA epimerase (EC 5.1.2.3); Delta(3)-Delta(2)-enoyl-CoA isomerase (EC 5.3.3.8). Genes: fadB (OI69_07235, A0A7V8L5U3)
  a (3S)-3-hydroxyacyl-CoA = a (2E)-enoyl-CoA + H2O [RHEA:16105]
  a (3S)-3-hydroxyacyl-CoA + NAD(+) = a 3-oxoacyl-CoA + NADH + H(+) [RHEA:22432]
  a 4-saturated-(3S)-3-hydroxyacyl-CoA = a (3E)-enoyl-CoA + H2O [RHEA:20724]
  (3S)-3-hydroxybutanoyl-CoA = (3R)-3-hydroxybutanoyl-CoA [RHEA:21760]
  a (3E)-enoyl-CoA = a 4-saturated (2E)-enoyl-CoA [RHEA:45228]
  a (3Z)-enoyl-CoA = a 4-saturated (2E)-enoyl-CoA [RHEA:45900]
Member: long-chain-acyl-CoA dehydrogenase (EC 1.3.8.8); medium-chain acyl-CoA dehydrogenase (EC 1.3.8.7). Genes: fadE (OI69_17735, A0A7V8L3Z1)
  a long-chain 2,3-saturated fatty acyl-CoA + oxidized [electron-transfer flavoprotein] + H(+) = a long-chain (2E)-enoyl-CoA + reduced [electron-transfer flavoprotein] [RHEA:17721]
  a medium-chain 2,3-saturated fatty acyl-CoA + oxidized [electron-transfer flavoprotein] + H(+) = a medium-chain (2E)-enoyl-CoA + reduced [electron-transfer flavoprotein] [RHEA:14477]
Member: acetyl-CoA C-acyltransferase (EC 2.3.1.16). Genes: fadI (OI69_02990, A0A7V8ILD4), fadA (OI69_07230, A0A7V8L6U4)
  an acyl-CoA + acetyl-CoA = a 3-oxoacyl-CoA + CoA [RHEA:21564]
